Insect hormone biosynthesis - Hippoglossus hippoglossus (Atlantic halibut)
KEGG pathway hhip00981
Organism: Hippoglossus hippoglossus (Atlantic halibut) (Eukaryotes > Animals > Fishes > other Teleostei)
Derived from the reference map by orthology, which does not show that the pathway is active here.
Class: Metabolism > Metabolism of terpenoids and polyketides

[Reactions]
  2-trans,6-trans-Farnesal => Farnesoic acid. 2-trans,6-trans-Farnesal + NAD+ + H2O <=> Farnesoic acid + NADH + H+ (R08146, EC 1.2.1.3). Catalysed by aldehyde dehydrogenase (NAD+): aldh16a1 (117766166), 117773416, aldh3a2b (117774509), 117776925.
  Cholesterol => 7-Dehydrocholesterol. Cholesterol + Oxygen + NADH + H+ <=> 7-Dehydrocholesterol + NAD+ + 2 H2O (R11007, EC 1.14.19.21). Catalysed by cholesterol 7-desaturase: zgc:92275 (117771622).
  Cholesterol => 7-Dehydrocholesterol. Cholesterol + Oxygen + NADPH + H+ <=> 7-Dehydrocholesterol + NADP+ + 2 H2O (R11008, EC 1.14.19.21). Catalysed by cholesterol 7-desaturase: zgc:92275.
